L-lysine biosynthesis via DAP pathway in Prevotella brunnea

Class: Amino-acid biosynthesis. Proteins placed by automatic annotation (unreviewed entries).

Sub-pathway: (S)-tetrahydrodipicolinate from L-aspartate
Step 1 of 4: aspartate kinase (EC 2.7.2.4). Genes: ETF27_04735 (A0A5C8GJY9)
  L-aspartate + ATP = 4-phospho-L-aspartate + ADP [RHEA:23776]
Step 2 of 4: aspartate-semialdehyde dehydrogenase (EC 1.2.1.11). Genes: asd (ETF27_06380, A0A5C8GK73)
  L-aspartate 4-semialdehyde + phosphate + NADP(+) = 4-phospho-L-aspartate + NADPH + H(+) [RHEA:24284]
Step 3 of 4: 4-hydroxy-tetrahydrodipicolinate synthase (EC 4.3.3.7). Genes: dapA (ETF27_00420, A0A5C8GMY4)
  L-aspartate 4-semialdehyde + pyruvate = (2S,4S)-4-hydroxy-2,3,4,5-tetrahydrodipicolinate + H2O + H(+) [RHEA:34171]

Sub-pathway: DL-2,6-diaminopimelate from (S)-tetrahydrodipicolinate
Step 1 of 1: diaminopimelate dehydrogenase (EC 1.4.1.16). Genes: ETF27_00595 (A0A5C8GME6)
  meso-2,6-diaminopimelate + NADP(+) + H2O = (S)-2-amino-6-oxoheptanedioate + NH4(+) + NADPH + H(+) [RHEA:13561]
